Peptidyl-diphthamide biosynthesis in Armillaria ostoyae

Class: Protein modification. Proteins placed by automatic annotation (unreviewed entries).

Member: 2-(3-amino-3-carboxypropyl)histidine synthase (EC 2.5.1.108). Genes: ARMOST_05041 (A0A284QZ28)
  L-histidyl-[translation elongation factor 2] + S-adenosyl-L-methionine = 2-[(3S)-amino-3-carboxypropyl]-L-histidyl-[translation elongation factor 2] + S-methyl-5'-thioadenosine + H(+) [RHEA:36783]
Member: diphthine methyl ester synthase (EC 2.1.1.314). Genes: ARMOST_01478 (A0A284QP28), ARMOST_12863 (A0A284RLA3)
  2-[(3S)-amino-3-carboxypropyl]-L-histidyl-[translation elongation factor 2] + 4 S-adenosyl-L-methionine = diphthine methyl ester-[translation elongation factor 2] + 4 S-adenosyl-L-homocysteine + 3 H(+) [RHEA:42652]
Member. Genes: ARMOST_09817 (A0A284RCK3)
  2 [3Fe-4S](0)-[protein] + 2 Fe(2+)-[Dph3] + NADH = 2 [4Fe-4S](1+)-[protein] + 2 [Dph3] + NAD(+) + H(+) [RHEA:71239]
  [3Fe-4S](1+)-[protein] + Fe(2+)-[Dph3] = [3Fe-4S](0)-[protein] + Fe(3+)-[Dph3] [RHEA:71235]
Other members. Genes: ARMOST_09847 (A0A284RCM3), ARMOST_19193 (A0A284S3V3)
